Glycosaminoglycan biosynthesis - heparan sulfate / heparin - Argopecten irradians (bay scallop)
KEGG pathway airr00534
Organism: Argopecten irradians (bay scallop) (Eukaryotes > Animals > other Protostomes > Mollusks)
Projected from a reference pathway through KEGG orthologs, so not all of it need apply to this organism.
Class: Metabolism > Glycan biosynthesis and metabolism

Glycosaminoglycan biosynthesis, linkage tetrasaccharide (module M00057, complete in this genome)
1. [Protein]-L-serine => (Xyl)1 (Ser)1. UDP-D-xylose + [Protein]-L-serine <=> UDP + G00154 (R05925, EC 2.4.2.26). Catalysed by protein xylosyltransferase: 138323951.
2. (Xyl)1 (Ser)1 => (Gal)1 (Xyl)1 (Ser)1. UDP-D-galactose + G00154 <=> UDP + G00155 (R05926, EC 2.4.1.133). Catalysed by xylosylprotein 4-beta-galactosyltransferase: 138334915, 138335676.
3. (Gal)1 (Xyl)1 (Ser)1 => (Gal)2 (Xyl)1 (Ser)1. UDP-D-galactose + G00155 <=> UDP + G00156 (R05927, EC 2.4.1.134). Catalysed by galactosylxylosylprotein 3-beta-galactosyltransferase: 138322437.
4. (Gal)2 (Xyl)1 (Ser)1 => (Gal)2 (GlcA)1 (Xyl)1 (Ser)1. UDP-D-glucuronate + G00156 <=> UDP + G00157 (R05928, EC 2.4.1.135). Catalysed by galactosylgalactosylxylosylprotein 3-beta-glucuronosyltransferase 3: 138318241.

Glycosaminoglycan biosynthesis, heparan sulfate backbone (module M00059, complete in this genome)
1. (Gal)2 (GlcA)1 (Xyl)1 (Ser)1 => (Gal)2 (GlcA)1 (GlcNAc)1 (Xyl)1 (Ser)1. UDP-N-acetyl-D-glucosamine + G00157 <=> UDP + G00162 (R05930, EC 2.4.1.223). Catalysed by alpha-1,4-N-acetylglucosaminyltransferase EXTL3: 138309650.
2. (Gal)2 (GlcA)1 (GlcNAc)1 (Xyl)1 (Ser)1 => (Gal)2 (GlcA)2 (GlcNAc)1 (Xyl)1 (Ser)1. UDP-D-glucuronate + G00162 <=> UDP + G00163 (R05935, EC 2.4.1.225). Catalysed by glucuronyl/N-acetylglucosaminyl transferase EXT1: 138308614; glucuronyl/N-acetylglucosaminyl transferase EXT2: 138306122.
3. (Gal)2 (GlcA)2 (GlcNAc)1 (Xyl)1 (Ser)1 => (Gal)2 (GlcA)2 (GlcNAc)2 (Xyl)1 (Ser)1. UDP-N-acetyl-D-glucosamine + G00163 <=> UDP + G00164 (R05936, EC 2.4.1.224). Catalysed by alpha-1,4-N-acetylglucosaminyltransferase EXTL3: 138309650.

Further reactions
  G00164 + UDP-D-glucuronate <=> G00165 + UDP (R10138, EC 2.4.1.225). Catalysed by glucuronyl/N-acetylglucosaminyl transferase EXT1: 138308614; glucuronyl/N-acetylglucosaminyl transferase EXT2: 138306122.
  G00165 + UDP-N-acetyl-D-glucosamine <=> G13062 + UDP (R10139, EC 2.4.1.224). Catalysed by glucuronyl/N-acetylglucosaminyl transferase EXT1: 138308614; glucuronyl/N-acetylglucosaminyl transferase EXT2: 138306122.

Other genes on the map
  138323311: bifunctional heparan sulfate N-deacetylase/N-sulfotransferase 3-like [K02577; EC 3.5.1.-, 2.8.2.8]
  138314367: D-glucuronyl C5-epimerase-like [K01793; EC 5.1.3.17]
  138320884: heparan sulfate 2-O-sulfotransferase 1-like [K02513; EC 2.8.2.-]
  138307620: heparan-sulfate 6-O-sulfotransferase 1-like [K02514; EC 2.8.2.-]
  138314019: heparan sulfate glucosamine 3-O-sulfotransferase 1-like [K01024; EC 2.8.2.23]
  138314047: heparan sulfate glucosamine 3-O-sulfotransferase 1-like [K01024; EC 2.8.2.23]
  138325785: heparan sulfate glucosamine 3-O-sulfotransferase 1-like [K01024; EC 2.8.2.23]
  138322738: heparan sulfate glucosamine 3-O-sulfotransferase 6-like [K07809; EC 2.8.2.30]
  138323505: heparan sulfate glucosamine 3-O-sulfotransferase 6-like [K07809; EC 2.8.2.30]
  138314065: heparan sulfate glucosamine 3-O-sulfotransferase 5-like [K08104; EC 2.8.2.23]
  138325780: heparan sulfate glucosamine 3-O-sulfotransferase 5-like [K08104; EC 2.8.2.23]

Modules complete in this genome
  Glycosaminoglycan biosynthesis, linkage tetrasaccharide (M00057)
  Glycosaminoglycan biosynthesis, heparan sulfate backbone (M00059)
